Phospholipid metabolism in Drosophila guanche

Class: Lipid metabolism. Proteins placed by automatic annotation (unreviewed entries).

Other members. Genes: DGUA_6G010496 (A0A3B0J789), DGUA_6G016952 (A0A3B0JQB1)
